jasmonoyl-amino acid conjugates biosynthesis II

Organism: Sorghum bicolor
Source: SorghumBicolorCyc table of 20230103 (computationally predicted pathway/genome database)

Reaction steps:
1. a jasmonate + L-leucine + ATP => a jasmonoyl-L-leucine + AMP + diphosphate (EC 6.3; RXN-10459)
   enzyme: jasmonoyl-leucine synthetase, encoded by Sobic.003G224100, Sobic.003G015000, Sobic.003G015100, Sobic.009G249900, Sobic.005G108300
2. a jasmonate + L-valine + ATP => a jasmonoyl-L-valine + AMP + diphosphate (EC 6.3; RXN-10457)
   enzyme: jasmonoyl-valine synthetase, encoded by Sobic.003G224100, Sobic.003G015000, Sobic.003G015100, Sobic.009G249900, Sobic.005G108300
3. a jasmonate + L-isoleucine + ATP => a jasmonoyl-L-isoleucine + AMP + diphosphate (EC 6.3; RXN-10455)
   enzyme: jasmonyl-isoleucine synthetase, encoded by Sobic.003G224100, Sobic.003G015000, Sobic.003G015100, Sobic.009G249900, Sobic.005G108300
   follows step 1
4. a jasmonate + L-glutamine + ATP => a jasmonoyl-glutamine + AMP + diphosphate (EC 6.3; RXN-10449)
   no enzyme is linked to this step in the database
   follows step 1, 2

Genes (5): Sobic.003G224100, Sobic.003G015000, Sobic.003G015100, Sobic.009G249900, Sobic.005G108300

Identifier: PWY-6233
Synonyms: jasmonate-amino acid conjugates biosynthesis; JA-amino acid conjugates biosynthesis; jasmonic acid-amino acid conjugates biosynthesis; jasmonoyl-amino acid biosynthesis; jasmonyl-amino acid conjugates biosynthesis
Pathway class: Jasmonate Biosynthesis
Linked pathways: a jasmonate -> jasmonic acid biosynthesis; (-)-jasmonate -> jasmonic acid biosynthesis
Evidence in the reference record: computational

Summary (from the reference record of this pathway):
Jasmonates an important class of compounds related to jasmonic acid, are found throughout the plant kingdom as well as in fungi [PMID 17513307]. These compounds may participate in a number of biological processes including resistance to herbivores and some pathogens, protection against ozone, senescence, and reproductive development (reviewed in [PMID 19025383, 17513307]). Many different jasmonate precursors and jasmonate derivatives have biological activity, including jasmonyl (JA)-amino acid conjugates. Different species may have a different array of JA-amino acid conjugates, and the biological activity of each compound may differ between species. For example, jasmonyl-isoleucine (JA-Ile) has been shown to have biological activity in a number of different plants, including Arabidopsis thaliana [PMID 15258265, 18247047], Nicotiana attenuata[PMID 17273867, 17085687], Achyranthes bidentata [PMID 18812165], barley [PMID 9315685], tomato [PMID 18458331], rice [PMID 9013895] and others. In Arabidopsis thaliana, JA-Ile promotes the interaction between COI1 (an F-box) protein and the JAZ1 repressor protein. In this manner, JA-Ile is believed to help destabilize the JAZ1 repressor and thereby promote JA-responsive transcription [PMID 17637677]. COI1 and JAZ homologs have been found in other plants, such as tomato, where they also bind in a JA-Ile-dependent manner, [PMID 18458331], indicating that JA-Ile might have a similar function in other plant species. Additional studies in Arabidopsis thaliana suggest that the specific isomeric forms of the same jasmonate can have very different biological effects [PMID 19349968]. Interestingly, in Polygonum longisetum, a weed commonly found in Japan, a treatment of 100 uM JA-Ile fails to stimulate the normal JA-responsive emissions of volatile sesquiterpenes indicating that even JA-Ile may not be similarly effective in all plants. Other differences in biological activity have been observed across species for many other conjugates including JA-ACC, JA-leucine, and JA-valine. In N.attenuata, jasmonate signaling is an important part of the response to herbivory [PMID 17513307]. The level of JA as well as JA-Ile, JA-Leu, JA-Val, and JA-Gln all rise in response to wounding and treatment with oral secretions from the herbivorous tobacco hornworm. On the other hand, JA-Trp, JA-Met, and JA-ACC have not been detected in this species [PMID 17513307]. JA-Ile is involved in herbivore resistance [PMID 17085687], but JA-Val and JA-Leu do not appear to stimulate herbivore defense responses [PMID 18065562]. It is unclear whether these are storage forms of JA or catabolic intermediates. Another important phytohormone, indole-3-acetic acid (IAA), can be conjugated with several amino acids, as shown in the indole-3-acetate inactivation VIII pathway for Arabidopsis thaliana. Some of these compounds, such as IAA-aspartate are targeted for further breakdown ([PMID 9733548], (see indole-3-acetate inactivation IV), while others, such as, IAA-alanine may serve as storage forms. A family of amido hydrolases can release free, active IAA from some of these "storage" IAA conjugates [PMID 7792259, 10072397]. But, to date, no JA-amido hydrolases (that can release free JA from the amino acid conjugates) have been identified in plants. However, this enzymatic activity has been detected in the fungus, Botryodiplodia theobromae [PMID 9141491]. Further work will be required to determine the metabolic and functional fate of the "inactive" JA-amino acid conjugates identified in N. attenuata. Reduced levels of JAR4 and JAR6 transcripts lead to lower levels of JA-Ile, JA-Leu, and JA-Val, suggesting that the in vivo synthesis of these compounds requires these enzymes. JA-Gln levels are not affected in these mutants, indicating that at least one other enzyme capable of generating jasmonyl-amino acid conjugates exists in this species [PMID 17273867, 17085687].
